Organism: Xenopus tropicalis

Inferred computationally, by protein orthology, from the curated human pathway; names of forms and residue numbers follow that pathway's proteins.

Steps:

Step 1. Ub-unfolded protein:(GlcNAc)2 (Man)9-5 translocates from ERQC to cytosol
Inputs: Ub-unfolded protein:(GlcNAc)2 (Man)9-5 [endoplasmic reticulum quality control compartment]
Outputs: Ub-unfolded protein:(GlcNAc)2 (Man)9-5 [cytosol]
Where:
  Ub-unfolded protein:(GlcNAc)2 (Man)9-5 = complex of ubiquitin, Ghost homologue of unfolded protein:(GlcNAc)2 (Man)9-5
  ubiquitin = any of rps27a(1-76), ubc, uba52
References, PMID: 23232094, 18264092, 18417469, 19084021
Leads on, in another pathway, to: Deglycosylation complex hydrolyses N-glycans from unfolded glycoproteins; ENGASE hydrolyses unfolded protein:(GlcNAc)2 (Man(9-5)

Members (3): rps27a, uba52, ubc

Pathway: ER Quality Control Compartment (ERQC)
Reactome R-XTR-901032; GO: endoplasmic reticulum mannose trimming (GO:1904380)

Part of: Calnexin/calreticulin cycle

References, PMID: 18003979, 20347046, 19616933, 11408579